5-phospho-alpha-D-ribose 1-diphosphate biosynthesis in Nocardioides terrae

Class: Metabolic intermediate biosynthesis. Proteins placed by automatic annotation (unreviewed entries).

Sub-pathway: 5-phospho-alpha-D-ribose 1-diphosphate from D-ribose 5-phosphate (route I)
Step 1 of 1: ribose-phosphate diphosphokinase (EC 2.7.6.1). Genes: prs (SAMN04487968_10529, A0A1I1I421)
  D-ribose 5-phosphate + ATP = 5-phospho-alpha-D-ribose 1-diphosphate + AMP + H(+) [RHEA:15609]
